Fatty acids biosynthesis in Thalassovita gelatinovora NEB572

Genome GCF_012295595.1 (Alphaproteobacteria); 14 of 15 orthologous groups present.

- AccA, Acetyl-CoA carboxylase alpha subunit (COG0825; EC 6.4.1.2): HFZ77_RS14895 (WP_058264112.1, 320 aa)
- AccB, Biotin carboxyl carrier protein (COG0511): HFZ77_RS03055 (WP_058261210.1, 452 aa), HFZ77_RS05145 (WP_058263143.1, 161 aa), HFZ77_RS14995 (WP_058264128.1, 77 aa)
- AccD, Acetyl-CoA carboxylase beta subunit (COG0777; EC 6.4.1.2): HFZ77_RS09445 (WP_058262509.1, 313 aa)
- FabD, Malonyl CoA-acyl carrier protein transacylase (COG0331; EC 2.3.1.39): HFZ77_RS03205 (WP_058261237.1, 313 aa)
- FabH, 3-oxoacyl-[acyl-carrier-protein] synthase III (COG0332; EC 2.3.1.41;EC 2.3.1.180): HFZ77_RS03685 (WP_058263234.1, 324 aa), HFZ77_RS14175 (WP_058264174.1, 373 aa)
- FabG, 3-oxoacyl-[acyl-carrier-protein] reductase (COG1028; EC 1.1.1.100): HFZ77_RS02810 (WP_058261166.1, 257 aa), HFZ77_RS03200 (WP_058261236.1, 245 aa), HFZ77_RS03615 (WP_058263222.1, 249 aa), HFZ77_RS03650 (WP_058263227.1, 251 aa), HFZ77_RS04620 (WP_058263398.1, 259 aa), HFZ77_RS04940 (WP_058263459.1, 250 aa), HFZ77_RS04985 (WP_058263467.1, 246 aa), HFZ77_RS05125 (WP_058263140.1, 266 aa), HFZ77_RS06100 (WP_058262625.1, 243 aa), HFZ77_RS06105 (WP_058262626.1, 255 aa), HFZ77_RS08865 (WP_058262969.1, 260 aa), HFZ77_RS09605 (WP_058262537.1, 253 aa), HFZ77_RS09750 (WP_058262564.1, 246 aa), HFZ77_RS09805 (WP_217621229.1, 258 aa), HFZ77_RS09865 (WP_058262583.1, 272 aa), HFZ77_RS09875 (WP_058262585.1, 309 aa), HFZ77_RS10660 (WP_058261426.1, 261 aa), HFZ77_RS12660 (WP_058262127.1, 2130 aa), HFZ77_RS14855 (WP_058264105.1, 266 aa), HFZ77_RS15250 (WP_058260884.1, 261 aa), HFZ77_RS15660 (WP_058263522.1, 244 aa), HFZ77_RS16150 (WP_058263611.1, 240 aa), HFZ77_RS16830 (WP_058263736.1, 242 aa), HFZ77_RS16835 (WP_058263737.1, 250 aa), HFZ77_RS19080 (WP_074647169.1, 256 aa)
- FabA, 3-hydroxymyristoyl/3-hydroxydecanoyl-[acyl carrier protein] dehydratase (COG0764; EC 4.2.1.59): HFZ77_RS00340 (WP_058264357.1, 156 aa), HFZ77_RS14945 (WP_058264121.1, 169 aa)
- FabI, Enoyl-[acyl-carrier-protein] reductase (COG0623; EC 1.3.1.9): HFZ77_RS02210 (WP_058261037.1, 273 aa), HFZ77_RS14955 (WP_058264193.1, 263 aa)
- FabB, 3-oxoacyl-[acyl-carrier-protein] synthase (COG0304; EC 2.3.1.41): HFZ77_RS02645 (WP_058261113.1, 402 aa), HFZ77_RS03190 (WP_058261234.1, 419 aa), HFZ77_RS14950 (WP_058264122.1, 409 aa)
- PaaJ, Acetyl-CoA acetyltransferase (COG0183; EC 2.3.1.9): HFZ77_RS02770 (WP_058261136.1, 401 aa), HFZ77_RS03380 (WP_058261268.1, 412 aa), HFZ77_RS05135 (WP_058263142.1, 386 aa), HFZ77_RS06645 (WP_058261776.1, 403 aa), HFZ77_RS09880 (WP_058262693.1, 400 aa), HFZ77_RS10550 (WP_058261406.1, 390 aa), HFZ77_RS12540 (WP_058262149.1, 391 aa), HFZ77_RS16155 (WP_058263612.1, 391 aa), HFZ77_RS17050 (WP_217621234.1, 401 aa)
- FadB, 3-hydroxyacyl-CoA dehydrogenase (COG1250; EC 1.1.1.35): HFZ77_RS05030 (WP_058263475.1, 699 aa), HFZ77_RS06650 (WP_058261777.1, 733 aa), HFZ77_RS06765 (WP_058261800.1, 244 aa), HFZ77_RS09915 (WP_058262592.1, 699 aa), HFZ77_RS11325 (WP_058262370.1, 310 aa), HFZ77_RS14005 (WP_058263966.1, 291 aa), HFZ77_RS17045 (WP_058263772.1, 715 aa)
- CaiD, Enoyl-CoA hydratase/carnithine racemase (COG1024; EC 4.2.1.17;EC 4.2.1.149): HFZ77_RS01765 (WP_058260953.1, 261 aa), HFZ77_RS01955 (WP_074646784.1, 638 aa), HFZ77_RS02120 (WP_058261019.1, 257 aa), HFZ77_RS03705 (WP_058263236.1, 268 aa), HFZ77_RS04080 (WP_058263303.1, 255 aa), HFZ77_RS04795 (WP_058263432.1, 260 aa), HFZ77_RS05030 (WP_058263475.1, 699 aa), HFZ77_RS06075 (WP_058262619.1, 253 aa), HFZ77_RS06650 (WP_058261777.1, 733 aa), HFZ77_RS06795 (WP_058261804.1, 553 aa), HFZ77_RS09915 (WP_058262592.1, 699 aa), HFZ77_RS10770 (WP_058261445.1, 201 aa), HFZ77_RS11880 (WP_074646762.1, 269 aa), HFZ77_RS12045 (WP_058262240.1, 258 aa), HFZ77_RS13875 (WP_058263113.1, 256 aa), HFZ77_RS14930 (WP_058264119.1, 269 aa), HFZ77_RS17035 (WP_058263770.1, 256 aa), HFZ77_RS17045 (WP_058263772.1, 715 aa), HFZ77_RS18180 (WP_058261693.1, 262 aa)
- CaiA, Acyl-CoA dehydrogenase (COG1960; EC 1.3.99.-): HFZ77_RS01960 (WP_058260990.1, 381 aa), HFZ77_RS02755 (WP_058261133.1, 406 aa), HFZ77_RS03040 (WP_058261207.1, 537 aa), HFZ77_RS03600 (WP_058263219.1, 391 aa), HFZ77_RS04825 (WP_058263438.1, 387 aa), HFZ77_RS06630 (WP_058261774.1, 592 aa), HFZ77_RS08105 (WP_058262994.1, 427 aa), HFZ77_RS09360 (WP_058262494.1, 378 aa), HFZ77_RS09585 (WP_058262533.1, 379 aa), HFZ77_RS09855 (WP_058262582.1, 398 aa), HFZ77_RS09860 (WP_175473940.1, 377 aa), HFZ77_RS09905 (WP_058262590.1, 357 aa), HFZ77_RS09910 (WP_058262591.1, 395 aa), HFZ77_RS13930 (WP_058263122.1, 559 aa), HFZ77_RS15565 (WP_058260827.1, 383 aa), HFZ77_RS16045 (WP_058263595.1, 564 aa), HFZ77_RS17090 (WP_217621232.1, 383 aa), HFZ77_RS18215 (WP_058261699.1, 367 aa)
- AcpP, Acyl carrier protein (COG0236): HFZ77_RS02640 (WP_058261112.1, 86 aa), HFZ77_RS03195 (WP_058261235.1, 77 aa), HFZ77_RS12660 (WP_058262127.1, 2130 aa), HFZ77_RS16960 (WP_058263759.1, 81 aa)
Not found in this genome: AccC (COG0439)
